Organism: Cellulophaga algicola DSM 14237. Proteins placed by automatic annotation (unreviewed entries).

Sub-pathway: 2-amino-4-hydroxy-6-hydroxymethyl-7,8-dihydropteridine diphosphate from 7,8-dihydroneopterin triphosphate
Step 3 of 4: dihydroneopterin aldolase (EC 4.1.2.25). Genes: Celal_1476 (E6XA89)
  7,8-dihydroneopterin = 6-hydroxymethyl-7,8-dihydropterin + glycolaldehyde [RHEA:10540]

Sub-pathway: 7,8-dihydrofolate from 2-amino-4-hydroxy-6-hydroxymethyl-7,8-dihydropteridine diphosphate and 4-aminobenzoate
Step 1 of 2: dihydropteroate synthase (EC 2.5.1.15). Genes: Celal_0482 (E6XAY0)
  (7,8-dihydropterin-6-yl)methyl diphosphate + 4-aminobenzoate = 7,8-dihydropteroate + diphosphate [RHEA:19949]

Sub-pathway: 5,6,7,8-tetrahydrofolate from 7,8-dihydrofolate
Step 1 of 1: dihydrofolate reductase (EC 1.5.1.3). Genes: Celal_2140 (E6X599)
  (6S)-5,6,7,8-tetrahydrofolate + NADP(+) = 7,8-dihydrofolate + NADPH + H(+) [RHEA:15009]

Not placed at a step:
Other members. Genes: Celal_2119 (E6X578)

Pathway: tetrahydrofolate biosynthesis (cofactor biosynthesis) in Cellulophaga algicola DSM 14237.
